# Amino sugar and nucleotide sugar metabolism - Streptomyces viridosporus
KEGG pathway svd00520
Organism: Streptomyces viridosporus (Prokaryotes > Bacteria > Actinomycetota > Streptomyces)
Genes are placed on KEGG's reference pathway by orthology. The organism may not use every step.
Class: Metabolism > Carbohydrate metabolism

## UDP-MurNAc biosynthesis, Fru-6P => UDP-MurNAc (module M00995, complete in this genome)
1) D-Fructose 6-phosphate => D-Glucosamine 6-phosphate. L-Glutamine + D-Fructose 6-phosphate <=> L-Glutamate + D-Glucosamine 6-phosphate (R00768, EC 2.6.1.16). Catalysed by glutamine---fructose-6-phosphate transaminase (isomerizing): glmS (CP969_23315), glmS (CP969_15050).
2) D-Glucosamine 6-phosphate <=> alpha-D-Glucosamine 1-phosphate. alpha-D-Glucosamine 1-phosphate <=> D-Glucosamine 6-phosphate (R02060, EC 5.4.2.10). Catalysed by phosphoglucosamine mutase: CP969_23295.
3) alpha-D-Glucosamine 1-phosphate => N-Acetyl-alpha-D-glucosamine 1-phosphate. Acetyl-CoA + alpha-D-Glucosamine 1-phosphate <=> CoA + N-Acetyl-alpha-D-glucosamine 1-phosphate (R05332, EC 2.3.1.157). Catalysed by bifunctional UDP-N-acetylglucosamine pyrophosphorylase / glucosamine-1-phosphate N-acetyltransferase: glmU (CP969_16775).
4) N-Acetyl-alpha-D-glucosamine 1-phosphate => UDP-N-acetyl-alpha-D-glucosamine. UTP + N-Acetyl-alpha-D-glucosamine 1-phosphate <=> Diphosphate + UDP-N-acetyl-alpha-D-glucosamine (R00416, EC 2.7.7.23). Catalysed by bifunctional UDP-N-acetylglucosamine pyrophosphorylase / glucosamine-1-phosphate N-acetyltransferase: glmU.
5) UDP-N-acetyl-alpha-D-glucosamine => UDP-N-acetyl-3-(1-carboxyvinyl)-D-glucosamine. Phosphoenolpyruvate + UDP-N-acetyl-alpha-D-glucosamine <=> UDP-N-acetyl-3-(1-carboxyvinyl)-D-glucosamine + Orthophosphate (R00660, EC 2.5.1.7). Catalysed by UDP-N-acetylglucosamine 1-carboxyvinyltransferase: CP969_28935, murA (CP969_15905).
6) UDP-N-acetyl-3-(1-carboxyvinyl)-D-glucosamine => UDP-N-acetylmuramate. UDP-N-acetylmuramate + NAD+ <=> UDP-N-acetyl-3-(1-carboxyvinyl)-D-glucosamine + NADH + H+ (R03191, EC 1.3.1.98). Catalysed by UDP-N-acetylmuramate dehydrogenase: CP969_22950. Alternatively: UDP-N-acetylmuramate + NADP+ <=> UDP-N-acetyl-3-(1-carboxyvinyl)-D-glucosamine + NADPH + H+ (R03192, EC 1.3.1.98). Catalysed by UDP-N-acetylmuramate dehydrogenase: CP969_22950.

## UDP-Glc biosynthesis, Glc => UDP-Glc (module M00549, complete in this genome)
1) alpha-D-Glucose => alpha-D-Glucose 6-phosphate. ATP + alpha-D-Glucose <=> ADP + alpha-D-Glucose 6-phosphate (R01786, EC 2.7.1.2). Catalysed by glucokinase: CP969_30545, CP969_30765, CP969_06705, CP969_11735, CP969_18220. Alternatively: Polyphosphate + alpha-D-Glucose <=> Polyphosphate + alpha-D-Glucose 6-phosphate (R02189, EC 2.7.1.63). Catalysed by polyphosphate glucokinase: CP969_24820.
2) alpha-D-Glucose 6-phosphate <=> D-Glucose 1-phosphate. D-Glucose 1-phosphate <=> alpha-D-Glucose 6-phosphate (R00959, EC 5.4.2.2). Catalysed by phosphoglucomutase: CP969_04955.
3) D-Glucose 1-phosphate <=> UDP-glucose. UTP + D-Glucose 1-phosphate <=> Diphosphate + UDP-glucose (R00289, EC 2.7.7.9). Catalysed by UTP--glucose-1-phosphate uridylyltransferase: galU (CP969_17090).

## GDP-Man biosynthesis, Fru-6P => GDP-Man (module M01000, complete in this genome)
1) D-Fructose 6-phosphate <=> D-Mannose 6-phosphate. D-Mannose 6-phosphate <=> D-Fructose 6-phosphate (R00772, EC 5.3.1.8). Catalysed by mannose-6-phosphate isomerase: manA (CP969_16275).
2) D-Mannose 6-phosphate <=> D-Mannose 1-phosphate (R01818, EC 5.4.2.8). Catalysed by phosphomannomutase: CP969_24215, CP969_16290; mannose-1-phosphate guanylyltransferase / phosphomannomutase: CP969_07890.
3) D-Mannose 1-phosphate <=> GDP-mannose. GTP + D-Mannose 1-phosphate <=> Diphosphate + GDP-mannose (R00885, EC 2.7.7.13). Catalysed by mannose-1-phosphate guanylyltransferase / phosphomannomutase: CP969_07890.

## UDP-Gal biosynthesis, Gal => UDP-Gal (module M00554, complete in this genome)
1) alpha-D-Galactose => alpha-D-Galactose 1-phosphate. ATP + alpha-D-Galactose <=> ADP + alpha-D-Galactose 1-phosphate (R01092, EC 2.7.1.6). Catalysed by galactokinase: galK (CP969_16840).
2) alpha-D-Galactose 1-phosphate <=> UDP-alpha-D-galactose. UDP-glucose + alpha-D-Galactose 1-phosphate <=> D-Glucose 1-phosphate + UDP-alpha-D-galactose (R00955, EC 2.7.7.12). Catalysed by UDPglucose--hexose-1-phosphate uridylyltransferase: galT (CP969_16850).

## Further reactions
- UDP-glucose => UDP-glucuronate. UDP-glucose + H2O + 2 NAD+ <=> UDP-glucuronate + 2 NADH + 2 H+ (R00286, EC 1.1.1.22). Catalysed by UDPglucose 6-dehydrogenase: CP969_16420, CP969_20670.
- UDP-glucose <=> UDP-alpha-D-galactose (R00291, EC 5.1.3.2). Catalysed by UDP-glucose 4-epimerase: galE (CP969_32255), galE (CP969_16100), galE (CP969_16845), CP969_20735, CP969_22115.
- D-Glucosamine 6-phosphate => D-Fructose 6-phosphate. D-Glucosamine 6-phosphate + H2O <=> D-Fructose 6-phosphate + Ammonia (R00765, EC 3.5.99.6). Catalysed by glucosamine-6-phosphate deaminase: nagB (CP969_25590).
- Chitin => N-Acetyl-D-glucosamine. Chitin + H2O <=> N-Acetyl-D-glucosamine + Chitin (R01206, EC 3.2.1.14). Catalysed by chitinase: CP969_26035.
- N-Acetyl-D-mannosamine 6-phosphate <=> N-Acetyl-D-glucosamine 6-phosphate. N-Acetyl-D-glucosamine 6-phosphate <=> N-Acetyl-D-mannosamine 6-phosphate (R02087, EC 5.1.3.9). Catalysed by N-acylglucosamine-6-phosphate 2-epimerase: CP969_30770.
- N-Acetyl-D-glucosamine 6-phosphate => D-Glucosamine 6-phosphate. N-Acetyl-D-glucosamine 6-phosphate + H2O <=> D-Glucosamine 6-phosphate + Acetate (R02059, EC 3.5.1.25). Catalysed by N-acetylglucosamine-6-phosphate deacetylase: nagA (CP969_18225).
- N-Acetyl-D-glucosamine => N-Acetyl-D-glucosamine 6-phosphate. Protein N(pi)-phospho-L-histidine + N-Acetyl-D-glucosamine <=> Protein histidine + N-Acetyl-D-glucosamine 6-phosphate (R05199, EC 2.7.1.193). Catalysed by sugar PTS system EIIA component: CP969_07915; N-acetylglucosamine PTS system EIICBA or EIICB component: CP969_15595, CP969_15600.
- Chitosan => D-Glucosaminide. Chitosan + H2O <=> D-Glucosaminide + Chitosan (R02833, EC 3.2.1.132). Catalysed by chitosanase: CP969_11210.
- Chitin => Chitobiose. Chitin + H2O <=> Chitobiose + Chitin (R02334, EC 3.2.1.14). Catalysed by chitinase: CP969_26035.
- Chitobiose => N-Acetyl-D-glucosamine. Chitobiose + H2O <=> 2 N-Acetyl-D-glucosamine (R00022, EC 3.2.1.52). Catalysed by beta-N-acetylhexosaminidase: CP969_28575, CP969_14905; hexosaminidase: CP969_23965, CP969_15875.
- N-Acetylmuramic acid 6-phosphate <=> N-Acetyl-D-glucosamine 6-phosphate. (R)-Lactate + N-Acetyl-D-glucosamine 6-phosphate <=> N-Acetylmuramic acid 6-phosphate + H2O (R08555, EC 4.2.1.126). Catalysed by N-acetylmuramic acid 6-phosphate etherase: murQ (CP969_18140).
- N-Acetylmuramate => N-Acetylmuramic acid 6-phosphate. N-Acetylmuramate + Protein N(pi)-phospho-L-histidine <=> N-Acetylmuramic acid 6-phosphate + Protein histidine (R08559, EC 2.7.1.192). Catalysed by sugar PTS system EIIA component: CP969_07915.
- alpha-D-Glucose 6-phosphate <=> beta-D-Fructose 6-phosphate (R02740, EC 5.3.1.9). Catalysed by glucose-6-phosphate isomerase: CP969_31935, CP969_10785.
- alpha-D-Glucose 6-phosphate <=> D-Fructose 6-phosphate (R13199, EC 5.3.1.9). Catalysed by glucose-6-phosphate isomerase: CP969_31935, CP969_10785.
- 1,4-beta-D-Xylan => D-Xylose. D-Xylose + 1,4-beta-D-Xylan <=> 1,4-beta-D-Xylan + H2O (R01433, EC 3.2.1.37). Catalysed by xylan 1,4-beta-xylosidase: CP969_28975, CP969_02870.
- Arabinan => L-Arabinose. Arabinan + H2O <=> Arabinan + L-Arabinose (R01762, EC 3.2.1.55). Catalysed by alpha-L-arabinofuranosidase: CP969_02885, CP969_13265.
- D-Fructose => D-Fructose 6-phosphate. ATP + D-Fructose <=> ADP + D-Fructose 6-phosphate (R00760, EC 2.7.1.4). Catalysed by fructokinase: CP969_10855.
- D-Glucose => alpha-D-Glucose 6-phosphate. Protein N(pi)-phospho-L-histidine + D-Glucose <=> Protein histidine + alpha-D-Glucose 6-phosphate (R02738, EC 2.7.1.199). Catalysed by sugar PTS system EIIA component: CP969_07915.

## Other genes on the map
- CP969_24060: N-acetylneuraminate synthase [K01654; EC 2.5.1.56]
- CP969_23535: nucleotide sugar dehydrogenase [K13015; EC 1.1.1.136]

## Compounds on the reference map, across all species
UDP-glucose; D-Glucose; UDP-N-acetyl-alpha-D-glucosamine; UDP-alpha-D-galactose; D-Fructose 6-phosphate; D-Fructose; GDP-mannose; D-Glucose 1-phosphate; CMP-N-acetylneuraminate; N-Acetyl-D-glucosamine; D-Mannose; UDP-glucuronate; D-Xylose; UDP-D-xylose; D-Glucuronate; UDP-N-acetyl-D-galactosamine; D-Arabinose; L-Arabinose; alpha-D-Glucose; N-Acetylneuraminate; D-Mannose 6-phosphate; GDP-L-fucose; D-Glucosamine; D-Galacturonate; D-Glucosamine 6-phosphate; N-Acetyl-D-glucosamine 6-phosphate; GDP-glucose; alpha-D-Galactose 1-phosphate; Chitin; ADP-glucose; CDP-glucose; UDP-D-galacturonate; D-Mannose 1-phosphate; N-Acetyl-D-mannosamine; alpha-D-Glucose 6-phosphate; Pectin; Chitosan; UDP-L-arabinose; GDP-D-mannuronate; alpha-D-Galactose; Ferricytochrome b5; Ferrocytochrome b5; L-Fucose; UDP-N-acetylmuramate; N-Acetyl-D-galactosamine; UDP-N-acetyl-D-mannosamine; CDP-4-dehydro-6-deoxy-D-glucose; GDP-4-dehydro-6-deoxy-D-mannose; UDP-apiose; Chitobiose; CDP-abequose; UDP-L-rhamnose; GDP-L-galactose; 1,4-beta-D-Xylan; Arabinan; N-Acetylmuramate; GDP-6-deoxy-D-talose; L-Fucose 1-phosphate; GDP-6-deoxy-D-mannose; N-Glycoloyl-neuraminate; CDP-3,6-dideoxy-D-glucose; CDP-3,6-dideoxy-D-mannose; CMP-N-glycoloylneuraminate; UDP-alpha-D-galactofuranose; beta-L-Arabinose 1-phosphate; 1-Phospho-alpha-D-galacturonate; UDP-4-dehydro-6-deoxy-D-glucose; N-Acetyl-D-mannosamine 6-phosphate; CDP-4-dehydro-3,6-dideoxy-D-glucose; N-Acetyl-alpha-D-glucosamine 1-phosphate; UDP-N-acetyl-2-amino-2-deoxy-D-glucuronate; UDP-2-acetamido-4-dehydro-2,6-dideoxyglucose; UDP-2-acetamido-4-amino-2,4,6-trideoxy-alpha-D-glucose; UDP-N-acetyl-3-(1-carboxyvinyl)-D-glucosamine; D-Glucuronate 1-phosphate; D-Glucosaminide; alpha-D-Glucosamine 1-phosphate; UDP-N-acetyl-D-mannosaminouronate; N-Acetylneuraminate 9-phosphate; D-Galactosamine 6-phosphate; UDP-6-sulfoquinovose; UDP-N-acetyl-D-galactosaminuronic acid; GDP-L-gulose; UDP-L-Ara4N; UDP-L-Ara4FN; UDP-L-Ara4O; Undecaprenyl phosphate alpha-L-Ara4FN; Undecaprenyl phosphate alpha-L-Ara4N; alpha-D-Arabinopyranose 1-phosphate; N-Acetylmuramic acid 6-phosphate; GDP-D-arabinopyranose; CDP-4-dehydro-3,6-dideoxy-D-glucose epimer; CDP-ascarylose; UDP-4-keto-rhamnose; N-Acetyl-alpha-D-galactosamine 1-phosphate; UDP-L-arabinofuranose; UDP-2,3-diacetamido-2,3-dideoxy-alpha-D-glucuronate; UDP-2,3-diacetamido-2,3-dideoxy-alpha-D-mannuronate; 1,6-Anhydro-N-acetyl-beta-muramate; UDP-2-acetamido-2,6-dideoxy-beta-L-arabino-hexos-4-ulose; UDP-4-amino-4,6-dideoxy-N-acetyl-beta-L-altrosamine; UDP-2,4-bis(acetamido)-2,4,6-trideoxy-beta-L-altropyranose; 2,4-Bis(acetamido)-2,4,6-trideoxy-beta-L-altropyranose; Pseudaminic acid; CMP-pseudaminic acid; UDP-N,N'-diacetylbacillosamine; UDP-2-acetamido-3-amino-2,3-dideoxy-alpha-D-glucuronate; UDP-2-acetamido-2-deoxy-alpha-D-ribo-hex-3-uluronate; N,N'-Diacetyllegionaminate; CMP-N,N'-diacetyllegionaminate; 2,4-Diacetamido-2,4,6-trideoxy-D-mannopyranose; GDP-4-amino-4,6-dideoxy-alpha-D-mannose; GDP-4-acetamido-4,6-dideoxy-alpha-D-mannose; 3-Deoxy-D-glycero-D-galacto-non-2-ulopyranosonate; N-Acetylmuramic acid alpha-1-phosphate; 3-Deoxy-D-glycero-D-galacto-non-2-ulopyranosonate 9-phosphate; CMP-3-deoxy-D-glycero-D-galacto-non-2-ulopyranosonate; alpha-D-Galactosamine 1-phosphate

## Modules complete in this genome
- UDP-Glc biosynthesis, Glc => UDP-Glc (M00549)
- UDP-Gal biosynthesis, Gal => UDP-Gal (M00554)
- UDP-GlcNAc biosynthesis, prokaryotes, Fru-6P => UDP-GlcNAc (M00909)
- UDP-MurNAc biosynthesis, Fru-6P => UDP-MurNAc (M00995)
- GDP-Man biosynthesis, Fru-6P => GDP-Man (M01000)

## Related pathways
- Glycolysis / Gluconeogenesis; Pentose and glucuronate interconversions; Fructose and mannose metabolism; Galactose metabolism; Ascorbate and aldarate metabolism; Starch and sucrose metabolism; Polyketide sugar unit biosynthesis; Acarbose and validamycin biosynthesis; Lipopolysaccharide biosynthesis; Peptidoglycan biosynthesis
